POMP
Organism: Homo sapiens
Evidence: text mining, prediction, high-throughput screens or automatic expansion of pathway diagrams; not curated as such by hand
Identifier: Q9Y244
Protein name: Proteasome maturation protein

Text-mined or predicted regulation:
Transcription factors without a cited paper, each regulates transcription of POMP: CTCF, E2F4, ETS1, FOXA1, GATA2, PRDM14 [PAZAR, DoRothEA confidence D]; EBF1 [ENCODE-proximal]; ELK1, IRF2 [ReMap, DoRothEA confidence D]